Organism: Campylobacter iguaniorum. Proteins placed by automatic annotation (unreviewed entries).

Sub-pathway: 5-phospho-alpha-D-ribose 1-diphosphate from D-ribose 5-phosphate (route I)
Step 1 of 1: ribose-phosphate diphosphokinase (EC 2.7.6.1). Genes: prs (CIG1485E_0392, A0A076F899)
  D-ribose 5-phosphate + ATP = 5-phospho-alpha-D-ribose 1-diphosphate + AMP + H(+) [RHEA:15609]

Pathway: 5-phospho-alpha-D-ribose 1-diphosphate biosynthesis (metabolic intermediate biosynthesis) in Campylobacter iguaniorum.
